Protoporphyrin-IX biosynthesis in Thalassotalea piscium

Class: Porphyrin-containing compound metabolism. Proteins placed by automatic annotation (unreviewed entries).

Sub-pathway: 5-aminolevulinate from L-glutamyl-tRNA(Glu)
Step 1 of 2: glutamyl-tRNA reductase (EC 1.2.1.70). Genes: hemA (HNQ55_002660, A0A7X0NIQ2)
  (S)-4-amino-5-oxopentanoate + tRNA(Glu) + NADP(+) = L-glutamyl-tRNA(Glu) + NADPH + H(+) [RHEA:12344]
Step 2 of 2: glutamate-1-semialdehyde 2,1-aminomutase (EC 5.4.3.8). Genes: hemL (HNQ55_003172, A0A7X0NJL8)
  (S)-4-amino-5-oxopentanoate = 5-aminolevulinate [RHEA:14265]

Sub-pathway: coproporphyrinogen-III from 5-aminolevulinate
Step 1 of 4: porphobilinogen synthase (EC 4.2.1.24). Genes: HNQ55_001108 (A0A7X0TSZ3)
  2 5-aminolevulinate = porphobilinogen + 2 H2O + H(+) [RHEA:24064]
Step 2 of 4: hydroxymethylbilane synthase (EC 2.5.1.61). Genes: hemC (HNQ55_001076, A0A7X0NFM5)
  4 porphobilinogen + H2O = hydroxymethylbilane + 4 NH4(+) [RHEA:13185]
Step 3 of 4: uroporphyrinogen-III synthase (EC 4.2.1.75). Genes: HNQ55_001077 (A0A7X0TSW9)
  hydroxymethylbilane = uroporphyrinogen III + H2O [RHEA:18965]
Step 4 of 4: uroporphyrinogen decarboxylase (EC 4.1.1.37). Genes: hemE (HNQ55_002335, A0A7X0NHZ7)
  uroporphyrinogen III + 4 H(+) = coproporphyrinogen III + 4 CO2 [RHEA:19865]

Sub-pathway: protoporphyrinogen-IX from coproporphyrinogen-III (AdoMet route)
Step 1 of 1: coproporphyrinogen dehydrogenase (EC 1.3.98.3). Genes: HNQ55_000497 (A0A7X0NEL6)
  coproporphyrinogen III + 2 S-adenosyl-L-methionine = protoporphyrinogen IX + 2 5'-deoxyadenosine + 2 L-methionine + 2 CO2 [RHEA:15425]

Sub-pathway: protoporphyrinogen-IX from coproporphyrinogen-III (O2 route)
Step 1 of 1: coproporphyrinogen oxidase (EC 1.3.3.3). Genes: hemF (HNQ55_002070, A0A7X0NHG5)
  coproporphyrinogen III + O2 + 2 H(+) = protoporphyrinogen IX + 2 CO2 + 2 H2O [RHEA:18257]

Sub-pathway: protoporphyrin-IX from protoporphyrinogen-IX
Step 1 of 1. Genes: HNQ55_003170 (A0A7X0TUR1)
  protoporphyrinogen IX + 3 A = protoporphyrin IX + 3 AH2 [RHEA:62000]
